L-lysine biosynthesis via DAP pathway in Streptomyces coryli

Class: Amino-acid biosynthesis. Proteins placed by automatic annotation (unreviewed entries).

Sub-pathway: (S)-tetrahydrodipicolinate from L-aspartate
Step 1 of 4: aspartate kinase (EC 2.7.2.4). Genes: G5C51_25435 (A0A6G4U698)
  L-aspartate + ATP = 4-phospho-L-aspartate + ADP [RHEA:23776]
Step 2 of 4: aspartate-semialdehyde dehydrogenase (EC 1.2.1.11). Genes: asd (G5C51_41650, A0A6G4UDS4)
  L-aspartate 4-semialdehyde + phosphate + NADP(+) = 4-phospho-L-aspartate + NADPH + H(+) [RHEA:24284]
Step 3 of 4: 4-hydroxy-tetrahydrodipicolinate synthase (EC 4.3.3.7). Genes: dapA (G5C51_16450, A0A6G4U2M3), dapA (G5C51_25330, A0A6G4U4Q1)
  L-aspartate 4-semialdehyde + pyruvate = (2S,4S)-4-hydroxy-2,3,4,5-tetrahydrodipicolinate + H2O + H(+) [RHEA:34171]
Step 4 of 4: 4-hydroxy-tetrahydrodipicolinate reductase (EC 1.17.1.8). Genes: dapB (G5C51_25300, A0A6G4U541)
  (S)-2,3,4,5-tetrahydrodipicolinate + NADP(+) + H2O = (2S,4S)-4-hydroxy-2,3,4,5-tetrahydrodipicolinate + NADPH + H(+) [RHEA:35331]
  (S)-2,3,4,5-tetrahydrodipicolinate + NAD(+) + H2O = (2S,4S)-4-hydroxy-2,3,4,5-tetrahydrodipicolinate + NADH + H(+) [RHEA:35323]

Sub-pathway: LL-2,6-diaminopimelate from (S)-tetrahydrodipicolinate (succinylase route)
Step 1 of 3: 2,3,4,5-tetrahydropyridine-2,6-dicarboxylate N-succinyltransferase (EC 2.3.1.117). Genes: dapD (G5C51_16475, A0A6G4U1A4)
  (S)-2,3,4,5-tetrahydrodipicolinate + succinyl-CoA + H2O = (S)-2-succinylamino-6-oxoheptanedioate + CoA [RHEA:17325]

Sub-pathway: DL-2,6-diaminopimelate from LL-2,6-diaminopimelate
Step 1 of 1: diaminopimelate epimerase (EC 5.1.1.7). Genes: dapF (G5C51_35845, A0A6G4UD31)
  (2S,6S)-2,6-diaminopimelate = meso-2,6-diaminopimelate [RHEA:15393]

Sub-pathway: L-lysine from DL-2,6-diaminopimelate
Step 1 of 1: diaminopimelate decarboxylase (EC 4.1.1.20). Genes: lysA (G5C51_20210, A0A6G4U382)
  meso-2,6-diaminopimelate + H(+) = L-lysine + CO2 [RHEA:15101]
